Path2Models BMID000000141799: genome-scale metabolic model of Pan troglodytes
Generated automatically from KEGG and MetaCyc with the SuBliMinaL Toolbox for the Path2Models project (PMID 24180668). The file also holds 1728 placeholder transport steps without genes, one for each metabolite, which are not listed.

The model has 1859 reactions, 3398 metabolites and 1443 genes. Metabolites by compartment: intracellular 1683, extracellular 1682, biomass 33.
The model assigns no subsystems; reactions are grouped by the KEGG pathway of their KEGG reaction, so a group may be only a fragment of its pathway. Arrows are two-way because the pipeline did not curate directions.

Subsystems (reactions, genes):
- Steroid hormone biosynthesis: 112, 48
- Purine metabolism: 103, 175
- Pyrimidine metabolism: 82, 104
- Metabolism of xenobiotics by cytochrome P450: 69, 64
- Arginine and proline metabolism: 57, 58
- Tyrosine metabolism: 50, 38
- Fatty acid biosynthesis: 49, 23
- Primary bile acid biosynthesis: 48, 17
- Glycerophospholipid metabolism: 48, 93
- Glycosphingolipid biosynthesis - lacto and neolacto series: 48, 27
- Drug metabolism - cytochrome P450: 46, 59
- Amino sugar and nucleotide sugar metabolism: 45, 52
- Glycolysis / Gluconeogenesis: 41, 73
- Tryptophan metabolism: 39, 38
- Valine, leucine and isoleucine degradation: 38, 46
- Glycine, serine and threonine metabolism: 37, 39
- Arachidonic acid metabolism: 37, 70
- Pyruvate metabolism: 36, 59
- Fatty acid degradation: 36, 47
- Alanine, aspartate and glutamate metabolism: 35, 34
- Inositol phosphate metabolism: 34, 65
- Steroid biosynthesis: 34, 20
- N-Glycan biosynthesis: 33, 48
- Fatty acid elongation: 32, 41
- Biosynthesis of unsaturated fatty acids: 31, 27
- Sphingolipid metabolism: 31, 45
- Cysteine and methionine metabolism: 30, 36
- Drug metabolism - other enzymes: 29, 41
- One carbon pool by folate: 28, 20
- Carbon fixation pathways in prokaryotes: 27, 56
- Glutathione metabolism: 27, 52
- Citrate cycle (TCA cycle): 26, 32
- Starch and sucrose metabolism: 26, 47
- Galactose metabolism: 26, 34
- Glyoxylate and dicarboxylate metabolism: 25, 32
- Lysine degradation: 24, 54
- Aminoacyl-tRNA biosynthesis: 24, 41
- Glycosphingolipid biosynthesis - ganglio series: 24, 14
- beta-Alanine metabolism: 23, 28
- Porphyrin and chlorophyll metabolism: 23, 34
- Folate biosynthesis: 23, 14
- Fructose and mannose metabolism: 22, 34
- Butanoate metabolism: 22, 40
- Ubiquinone and other terpenoid-quinone biosynthesis: 22, 13
- Retinol metabolism: 22, 54
- Pentose phosphate pathway: 21, 28
- Propanoate metabolism: 21, 27
- Reactions with no subsystem: 21, 38
- Methane metabolism: 20, 39
- Nicotinate and nicotinamide metabolism: 20, 27
- Carbon fixation in photosynthetic organisms: 18, 32
- Glycerolipid metabolism: 18, 55
- Glycosaminoglycan degradation: 18, 20
- Pantothenate and CoA biosynthesis: 17, 19
- Histidine metabolism: 17, 27
- Terpenoid backbone biosynthesis: 16, 21
- Various types of N-glycan biosynthesis: 16, 29
- Ether lipid metabolism: 16, 49
- Phenylalanine metabolism: 15, 21
- Other types of O-glycan biosynthesis: 14, 23
- Pentose and glucuronate interconversions: 13, 26
- Selenocompound metabolism: 13, 17
- Caffeine metabolism: 12, 5
- Vitamin B6 metabolism: 12, 5
- Glycosylphosphatidylinositol(GPI)-anchor biosynthesis: 11, 19
- Cyanoamino acid metabolism: 10, 9
- Mucin type O-Glycan biosynthesis: 10, 30
- Glycosphingolipid biosynthesis - globo series: 10, 13
- Glycosaminoglycan biosynthesis - heparan sulfate / heparin: 9, 10
- alpha-Linolenic acid metabolism: 9, 29
- Taurine and hypotaurine metabolism: 8, 16
- Phenylalanine, tyrosine and tryptophan biosynthesis: 8, 5
- Glycosaminoglycan biosynthesis - chondroitin sulfate / dermatan sulfate: 8, 12
- Sulfur metabolism: 7, 7
- Lysine biosynthesis: 7, 4
- Tropane, piperidine and pyridine alkaloid biosynthesis: 7, 8
- Riboflavin metabolism: 7, 11
- Ascorbate and aldarate metabolism: 6, 19
- Isoquinoline alkaloid biosynthesis: 6, 11
- Nitrogen metabolism: 6, 6
- Valine, leucine and isoleucine biosynthesis: 6, 3
- Thiamine metabolism: 6, 4
- Chloroalkane and chloroalkene degradation: 6, 5
- Synthesis and degradation of ketone bodies: 5, 9
- Biotin metabolism: 5, 3
- Lipoic acid metabolism: 5, 3
- D-Glutamine and D-glutamate metabolism: 4, 5
- Betalain biosynthesis: 4, 4
- Styrene degradation: 4, 6
- Streptomycin biosynthesis: 4, 10
- Linoleic acid metabolism: 4, 37
- Benzoate degradation: 3, 6
- Glucosinolate biosynthesis: 3, 3
- D-Arginine and D-ornithine metabolism: 3, 1
- Sesquiterpenoid and triterpenoid biosynthesis: 3, 2
- Phenylpropanoid biosynthesis: 3, 1
- Steroid degradation: 2, 4
- Phosphonate and phosphinate metabolism: 2, 3
- Chlorocyclohexane and chlorobenzene degradation: 2, 1
- Caprolactam degradation: 2, 4
- Aminobenzoate degradation: 1, 3
- Insect hormone biosynthesis: 1, 1
- Novobiocin biosynthesis: 1, 4
- Indole alkaloid biosynthesis: 1, 1
- Butirosin and neomycin biosynthesis: 1, 5
- Tetracycline biosynthesis: 1, 2
- Aflatoxin biosynthesis: 1, 2
- Polyketide sugar unit biosynthesis: 1, 1
- Biosynthesis of vancomycin group antibiotics: 1, 1
- Zeatin biosynthesis: 1, 1
- Bisphenol degradation: 1, 3
- Fluorobenzoate degradation: 1, 1
- Carotenoid biosynthesis: 1, 1

Biomass reaction BIOMASS_REACTION: glycine + L-tyrosine zwitterion + L-aspartate(1-) + L-lysinium(1+) + L-threonine zwitterion + L-isoleucine zwitterion + L-leucine zwitterion + L-valine zwitterion + L-argininium(1+) + L-asparagine zwitterion + glutamate(1-) + L-glutamine zwitterion + L-proline + L-histidine zwitterion + L-alanine zwitterion + L-serine + L-cysteine zwitterion + L-methionine zwitterion + L-phenylalanine + L-tryptophan zwitterion + AMP + GMP(3-) + CMP + UMP(2-) + dAMP + dGMP(2-) + dCMP(2-) + dTMP + glycogen + ATP => ADP + phosphate + biomass